MapMan bin: Nucleotide metabolism > pyrimidines > de novo biosynthesis > carbamoyl phosphate synthetase heterodimer > small subunit
Species: Carica papaya
Database: MapMan bin assignment (PLAZA 5.0)
Identifier: 6.2.1.1.2
Parent bin: Nucleotide metabolism > pyrimidines > de novo biosynthesis > carbamoyl phosphate synthetase heterodimer

Genes assigned to this bin (1):
- Cpa.g.sc42.92
